Organism: Camelus dromedarius. Proteins placed by automatic annotation (unreviewed entries).

Sub-pathway: 5-amino-1-(5-phospho-D-ribosyl)imidazole from N(2)-formyl-N(1)-(5-phospho-D-ribosyl)glycinamide
Step 2 of 2: phosphoribosylformylglycinamidine cyclo-ligase (EC 6.3.3.1); phosphoribosylamine--glycine ligase (EC 6.3.4.13); phosphoribosylglycinamide formyltransferase 1 (EC 2.1.2.2). Genes: Cadr_000001107 (A0A5N4EIV7)
  2-formamido-N(1)-(5-O-phospho-beta-D-ribosyl)acetamidine + ATP = 5-amino-1-(5-phospho-beta-D-ribosyl)imidazole + ADP + phosphate + H(+) [RHEA:23032]
  5-phospho-beta-D-ribosylamine + glycine + ATP = N(1)-(5-phospho-beta-D-ribosyl)glycinamide + ADP + phosphate + H(+) [RHEA:17453]
  N(1)-(5-phospho-beta-D-ribosyl)glycinamide + (6R)-10-formyltetrahydrofolate = N(2)-formyl-N(1)-(5-phospho-beta-D-ribosyl)glycinamide + (6S)-5,6,7,8-tetrahydrofolate + H(+) [RHEA:15053]

Sub-pathway: 5-amino-1-(5-phospho-D-ribosyl)imidazole-4-carboxamide from 5-amino-1-(5-phospho-D-ribosyl)imidazole-4-carboxylate
Step 1 of 2: phosphoribosylaminoimidazolesuccinocarboxamide synthase (EC 6.3.2.6); phosphoribosylaminoimidazole carboxylase (EC 4.1.1.21). Genes: Cadr_000002033 (A0A5N4EGB1)
  5-amino-1-(5-phospho-D-ribosyl)imidazole-4-carboxylate + L-aspartate + ATP = (2S)-2-[5-amino-1-(5-phospho-beta-D-ribosyl)imidazole-4-carboxamido]succinate + ADP + phosphate + 2 H(+) [RHEA:22628]
  5-amino-1-(5-phospho-D-ribosyl)imidazole-4-carboxylate + H(+) = 5-amino-1-(5-phospho-beta-D-ribosyl)imidazole + CO2 [RHEA:10792]
Step 2 of 2: adenylosuccinate lyase (EC 4.3.2.2). Genes: Cadr_000017473 (A0A5N4DHC6)
  (2S)-2-[5-amino-1-(5-phospho-beta-D-ribosyl)imidazole-4-carboxamido]succinate = 5-amino-1-(5-phospho-beta-D-ribosyl)imidazole-4-carboxamide + fumarate [RHEA:23920]
  N(6)-(1,2-dicarboxyethyl)-AMP = fumarate + AMP [RHEA:16853]

Sub-pathway: IMP from 5-formamido-1-(5-phospho-D-ribosyl)imidazole-4-carboxamide
Step 1 of 1: IMP cyclohydrolase (EC 3.5.4.10); phosphoribosylaminoimidazolecarboxamide formyltransferase (EC 2.1.2.3). Genes: Cadr_000007115 (A0A5N4E6C1)
  IMP + H2O = 5-formamido-1-(5-phospho-D-ribosyl)imidazole-4-carboxamide [RHEA:18445]
  (6R)-10-formyltetrahydrofolate + 5-amino-1-(5-phospho-beta-D-ribosyl)imidazole-4-carboxamide = 5-formamido-1-(5-phospho-D-ribosyl)imidazole-4-carboxamide + (6S)-5,6,7,8-tetrahydrofolate [RHEA:22192]
  10-formyldihydrofolate + 5-amino-1-(5-phospho-beta-D-ribosyl)imidazole-4-carboxamide = 5-formamido-1-(5-phospho-D-ribosyl)imidazole-4-carboxamide + 7,8-dihydrofolate [RHEA:59144]

Sub-pathway: N(1)-(5-phospho-D-ribosyl)glycinamide from 5-phospho-alpha-D-ribose 1-diphosphate
Step 1 of 2: amidophosphoribosyltransferase (EC 2.4.2.14). Genes: Cadr_000002034 (A0A5N4EGR0)
  5-phospho-beta-D-ribosylamine + L-glutamate + diphosphate = 5-phospho-alpha-D-ribose 1-diphosphate + L-glutamine + H2O [RHEA:14905]

Not placed at a step:
Other members. Genes: Cadr_000018628 (A0A5N4D5G8)

Pathway: IMP biosynthesis via de novo pathway (purine metabolism) in Camelus dromedarius.
